Organism: Anabarilius grahami. Proteins placed by automatic annotation (unreviewed entries).

Sub-pathway: hypotaurine from L-cysteine
Step 1 of 2: cysteine dioxygenase (EC 1.13.11.20). Genes: DPX16_2446 (A0A3N0Z5I5)
  L-cysteine + O2 = 3-sulfino-L-alanine + H(+) [RHEA:20441]

Pathway: taurine biosynthesis (organosulfur biosynthesis) in Anabarilius grahami.
